Nucleotide-sugar metabolism in Streptococcus oralis

Class: Carbohydrate metabolism. Proteins placed by automatic annotation (unreviewed entries).

Member: UTP--glucose-1-phosphate uridylyltransferase (EC 2.7.7.9). Genes: galU (Q9EW88)
  alpha-D-glucose 1-phosphate + UTP + H(+) = UDP-alpha-D-glucose + diphosphate [RHEA:19889]
